CDP-diacylglycerol biosynthesis in Thiosulfatimonas sediminis

Class: Phospholipid metabolism. Proteins placed by automatic annotation (unreviewed entries).

Sub-pathway: CDP-diacylglycerol from sn-glycerol 3-phosphate
Step 3 of 3: phosphatidate cytidylyltransferase (EC 2.7.7.41). Genes: cdsA (THMIRHAS_12700, A0A6F8PV34)
  a 1,2-diacyl-sn-glycero-3-phosphate + CTP + H(+) = a CDP-1,2-diacyl-sn-glycerol + diphosphate [RHEA:16229]
